Organism: Mus musculus
Source: Rat Genome Database disease ontology annotations
Evidence codes: ISO sequence orthology

Genes annotated directly (2):
- Dnase1l3 (deoxyribonuclease 1-like 3): ISO from ClinVar PMID:25741868
- Tnf (tumor necrosis factor): ISO PMID:23177360

Disease: scleritis
Refers to any inflammation of the sclera including episcleritis, a benign condition affecting only the episclera, which is generally short-lived and easily treated. Classic scleritis, on the other hand, affects deeper tissue and is characterized by higher rates of visual acuity loss and even mortality, particularly in necrotizing form. Its characteristic symptom is severe and general head pain. Scleritis has also been associated with systemic collagen disease. Etiology is unknown but is thought to involve a local immune response. Treatment is difficult and includes administration of anti-inflammatory and immunosuppressive agents such as corticosteroids. Inflammation of the sclera may also be secondary to inflammation of adjacent tissues, such as the conjunctiva.
Identifier: DOID:13452
Synonyms: episcleritis; necrotizing scleritis
Parent terms: is a scleral disease
